# Pyruvate metabolism - Clavibacter seminis
KEGG pathway csei00620
Organism: Clavibacter seminis (Prokaryotes > Bacteria > Actinomycetota > Clavibacter)
Projected from a reference pathway through KEGG orthologs, so not all of it need apply to this organism.
Only part of this genome's gene assignments is listed here.
Class: Metabolism > Carbohydrate metabolism

Pyruvate oxidation, pyruvate => acetyl-CoA (module M00307, complete in this genome)
(1) Pyruvate + Thiamin diphosphate => 2-(alpha-Hydroxyethyl)thiamine diphosphate. Pyruvate + Thiamin diphosphate <=> 2-(alpha-Hydroxyethyl)thiamine diphosphate + CO2 (R00014, EC 1.2.4.1). Catalysed by pyruvate dehydrogenase E1 component: aceE (KYT88_08405).
(2) 2-(alpha-Hydroxyethyl)thiamine diphosphate + Enzyme N6-(lipoyl)lysine <=> [Dihydrolipoyllysine-residue acetyltransferase] S-acetyldihydrolipoyllysine + Thiamin diphosphate (R03270, EC 1.2.4.1). Catalysed by pyruvate dehydrogenase E1 component: aceE.
(3) [Dihydrolipoyllysine-residue acetyltransferase] S-acetyldihydrolipoyllysine <=> Acetyl-CoA + Enzyme N6-(dihydrolipoyl)lysine. Acetyl-CoA + Enzyme N6-(dihydrolipoyl)lysine <=> CoA + [Dihydrolipoyllysine-residue acetyltransferase] S-acetyldihydrolipoyllysine (R02569, EC 2.3.1.12). Catalysed by pyruvate dehydrogenase E2 component (dihydrolipoyllysine-residue acetyltransferase): sucB (KYT88_08515).
* Alternative to steps 1-3: Pyruvate => Acetyl-CoA. Pyruvate + CoA + NAD+ <=> Acetyl-CoA + CO2 + NADH + H+ (R00209, EC 1.2.1.104). Catalysed by pyruvate dehydrogenase E1 component: aceE; dihydrolipoyl dehydrogenase: lpdA (KYT88_08520); pyruvate dehydrogenase E2 component (dihydrolipoyllysine-residue acetyltransferase): sucB.
(4) Enzyme N6-(dihydrolipoyl)lysine <=> Enzyme N6-(lipoyl)lysine. Enzyme N6-(dihydrolipoyl)lysine + NAD+ <=> Enzyme N6-(lipoyl)lysine + NADH + H+ (R07618, EC 1.8.1.4). Catalysed by dihydrolipoyl dehydrogenase: lpdA.

Further reactions
* Acetyl-CoA <=> Acetyl phosphate. Acetyl-CoA + Orthophosphate <=> CoA + Acetyl phosphate (R00230, EC 2.3.1.8). Catalysed by phosphate acetyltransferase: pta (KYT88_04620).
* Phosphoenolpyruvate => Pyruvate. ATP + Pyruvate <=> ADP + Phosphoenolpyruvate (R00200, EC 2.7.1.40). Catalysed by pyruvate kinase: pyk (KYT88_09145).
* Acetate <=> Acetyl adenylate. ATP + Acetate <=> Diphosphate + Acetyl adenylate (R00316, EC 6.2.1.1). Catalysed by acetyl-CoA synthetase: acs (KYT88_04765).
* Acetyl adenylate <=> Acetyl-CoA. Acetyl adenylate + CoA <=> AMP + Acetyl-CoA (R00236, EC 6.2.1.1). Catalysed by acetyl-CoA synthetase: acs.
* Acetyl-CoA => alpha-Isopropylmalate. alpha-Isopropylmalate + CoA <=> Acetyl-CoA + 3-Methyl-2-oxobutanoic acid + H2O (R01213, EC 2.3.3.13). Catalysed by 2-isopropylmalate synthase: leuA (KYT88_08160).
* Phosphoenolpyruvate => Pyruvate. Nucleoside triphosphate + Pyruvate <=> NDP + Phosphoenolpyruvate (R02320, EC 2.7.1.40). Catalysed by pyruvate kinase: pyk.
* Oxaloacetate <=> Phosphoenolpyruvate. GTP + Oxaloacetate <=> GDP + Phosphoenolpyruvate + CO2 (R00431, EC 4.1.1.32). Catalysed by phosphoenolpyruvate carboxykinase (GTP): KYT88_07645.
* Oxaloacetate <=> Phosphoenolpyruvate. ITP + Oxaloacetate <=> IDP + Phosphoenolpyruvate + CO2 (R00726, EC 4.1.1.32). Catalysed by phosphoenolpyruvate carboxykinase (GTP): KYT88_07645.

Modules complete in this genome
* Phosphate acetyltransferase-acetate kinase pathway, acetyl-CoA => acetate (M00579)
* Pyruvate oxidation, pyruvate => acetyl-CoA (M00307)
